Carbohydrate metabolism > nucleotide sugar biosynthesis > GDP-L-fucose biosynthesis
Brassica rapa, MapMan bin assignment (PLAZA 5.0)

Identifier: 3.13.2
Parent bin: Carbohydrate metabolism > nucleotide sugar biosynthesis
Child terms with annotated genes: Carbohydrate metabolism > nucleotide sugar biosynthesis > GDP-L-fucose biosynthesis > de novo biosynthesis (6); Carbohydrate metabolism > nucleotide sugar biosynthesis > GDP-L-fucose biosynthesis > salvage biosynthesis (1)

Carbohydrate metabolism > nucleotide sugar biosynthesis > GDP-L-fucose biosynthesis > de novo biosynthesis (6):
- BraA01t02266Z
- BraA02t09370Z
- BraA03t13926Z
- BraA07t29476Z
- BraA07t31469Z
- BraA09t39882Z

Carbohydrate metabolism > nucleotide sugar biosynthesis > GDP-L-fucose biosynthesis > salvage biosynthesis (1):
- BraA09t42237Z
